Organism: Fluoribacter dumoffii Tex-KL, genome GCF_000236145.1 (Gammaproteobacteria); 4 of 12 orthologous groups of one pathway present.

- MenH, 2-succinyl-6-hydroxy-2,4-cyclohexadiene-1-carboxylate synthase (COG0596; EC 4.2.99.20): KQQ_RS06035 (WP_010653311.1, 320 aa), KQQ_RS07060 (WP_010653513.1, 273 aa), KQQ_RS07210 (WP_010653543.1, 538 aa), KQQ_RS07240 (WP_010653547.1, 324 aa), KQQ_RS07470 (WP_010653590.1, 266 aa), KQQ_RS08000 (WP_010653692.1, 260 aa), KQQ_RS08360 (WP_010653763.1, 285 aa), KQQ_RS08500 (WP_010653790.1, 241 aa), KQQ_RS13105 (WP_010654646.1, 280 aa), KQQ_RS14485 (WP_010654912.1, 272 aa), KQQ_RS16340 (WP_010655257.1, 228 aa), KQQ_RS16675 (WP_010655318.1, 297 aa)
  5-enolpyruvoyl-6-hydroxy-2-succinyl-cyclohex-3-ene-1-carboxylate = (1R,6R)-6-hydroxy-2-succinyl-cyclohexa-2,4-diene-1-carboxylate + pyruvate
- MenE/FadK, O-succinylbenzoic acid-CoA ligase (COG0318; EC 6.2.1.26): KQQ_RS02045 (WP_010652552.1, 4786 aa), KQQ_RS02115 (WP_010652566.1, 1065 aa), KQQ_RS04250 (WP_010652969.1, 991 aa), KQQ_RS04745 (WP_010653066.1, 513 aa), KQQ_RS05535 (WP_010653217.1, 607 aa), KQQ_RS07670 (WP_010653626.1, 569 aa), KQQ_RS11380 (WP_010654322.1, 2915 aa), KQQ_RS12500 (WP_010654533.1, 581 aa), KQQ_RS12505 (WP_010654534.1, 450 aa), KQQ_RS13155 (WP_010654656.1, 721 aa)
  2-succinylbenzoate + ATP + CoA = 2-succinylbenzoyl-CoA + AMP + diphosphate
- FadM, 1,4-dihydroxy-2-naphthoyl-CoA hydrolase (COG0824; EC 3.1.2.28): KQQ_RS00610 (WP_010652283.1, 133 aa), KQQ_RS07610 (WP_010653614.1, 126 aa)
  1,4-dihydroxy-2-naphthoyl-CoA + H2O = 1,4-dihydroxy-2-naphthoate + CoA + H(+)
- Add, 6-amino-6-deoxyfutalosine deaminase (COG1816; EC 3.5.4.40): KQQ_RS07360 (WP_010653569.1, 498 aa), KQQ_RS13000 (WP_010654627.1, 494 aa), KQQ_RS13235 (WP_010654673.1, 324 aa)
  6-amino-6-deoxyfutalosine + H2O + H(+) = futalosine + NH4(+)
Not found in this genome: MenF (COG1169), MenD (COG1165), MenC (COG1441), MenB (COG0447), MenA (COG1575), MqnA (COG1427), MtnN (COG0775), MqnD (COG2107)

Pathway or system: Menaquinone biosynthesis.
